FoF1-type ATP synthase in Terrisporobacter hibernicus MCA3

Genome GCF_020809405.1 (Clostridia); 9 of 12 orthologous groups present.

- AtpA, FoF1-type ATP synthase, alpha subunit (COG0056; EC 7.1.2.2): JW646_RS08120 (WP_206925082.1, 500 aa)
  ATP + H2O + 4 H(+)(in) = ADP + phosphate + 5 H(+)(out)
- AtpD, FoF1-type ATP synthase, beta subunit (COG0055; EC 7.1.2.2): JW646_RS08110 (WP_228417240.1, 464 aa)
  ATP + H2O + 4 H(+)(in) = ADP + phosphate + 5 H(+)(out)
- AtpG, FoF1-type ATP synthase, gamma subunit (COG0224; EC 7.1.2.2): JW646_RS08115 (WP_148556997.1, 289 aa)
  ATP + H2O + 4 H(+)(in) = ADP + phosphate + 5 H(+)(out)
- AtpH, FoF1-type ATP synthase, delta subunit (COG0712; EC 7.1.2.2): JW646_RS08125 (WP_148556996.1, 180 aa)
  ATP + H2O + 4 H(+)(in) = ADP + phosphate + 5 H(+)(out)
- AtpC, FoF1-type ATP synthase, epsilon subunit (COG0355; EC 7.1.2.2): JW646_RS08105 (WP_083399426.1, 87 aa)
  ATP + H2O + 4 H(+)(in) = ADP + phosphate + 5 H(+)(out)
- AtpB, FoF1-type ATP synthase, membrane subunit a (COG0356; EC 7.1.2.2): JW646_RS08140 (WP_083399427.1, 234 aa)
  ATP + H2O + 4 H(+)(in) = ADP + phosphate + 5 H(+)(out)
- AtpF, FoF1-type ATP synthase, membrane subunit b or b' (COG0711; EC 7.1.2.2): JW646_RS08130 (WP_074919681.1, 166 aa)
  ATP + H2O + 4 H(+)(in) = ADP + phosphate + 5 H(+)(out)
- AtpE, FoF1-type ATP synthase, membrane subunit c/Archaeal/vacuolar-type H+-ATPase, subunit K (COG0636; EC 7.1.2.2): JW646_RS08135 (WP_228417242.1, 86 aa)
  ATP + H2O + 4 H(+)(in) = ADP + phosphate + 5 H(+)(out)
- AtpZ, FoF1-type ATP synthase AtpZ/Atp1/AtpQ subunit, putative Ca2+/Mg2+ transporter (COG5336; EC 7.1.2.2): JW646_RS08150 (WP_074919684.1, 76 aa), JW646_RS13685 (WP_074915045.1, 300 aa)
  ATP + H2O + 4 H(+)(in) = ADP + phosphate + 5 H(+)(out)
Not found in this genome: AtpI (COG3312), Atp1 (COG5756), AtpR (COG5757)
